Glycerol fermentation in Elsinoe ampelina

Class: Polyol metabolism. Proteins placed by automatic annotation (unreviewed entries).

Sub-pathway: glycerone phosphate from glycerol (oxidative route)
Step 2 of 2: glycerone kinase (EC 2.7.1.29); triokinase (EC 2.7.1.28). Genes: BDZ85DRAFT_25230 (A0A6A6G6L2), BDZ85DRAFT_247933 (A0A6A6GJM7)
  dihydroxyacetone + ATP = dihydroxyacetone phosphate + ADP + H(+) [RHEA:15773]
  D-glyceraldehyde + ATP = D-glyceraldehyde 3-phosphate + ADP + H(+) [RHEA:13941]
